Organism: Populus trichocarpa
Source: MapMan bin assignment (PLAZA 5.0)

Genes assigned to this bin (1):
- LOC7479309 (UDP-N-acetylmuramoyl-L-alanyl-D-glutamate--2,6-diaminopimelate ligase MurE homolog, chloroplastic)

MapMan bin: RNA biosynthesis > organelle machinery > RNA polymerase activities > plastid-encoded RNA polymerase (PEP) complex > essential co-factor components > component PAP11/MURE
Identifier: 15.6.1.2.2.11
Parent bin: RNA biosynthesis > organelle machinery > RNA polymerase activities > plastid-encoded RNA polymerase (PEP) complex > essential co-factor components
